Pathway: Flagellar assembly - Sulfurimicrobium lacus skT11
KEGG pathway slac02040
Organism: Sulfurimicrobium lacus skT11 (Prokaryotes > Bacteria > Betaproteobacteria > Sulfurimicrobium)
Projected from a reference pathway through KEGG orthologs, so not all of it need apply to this organism.
Only part of this genome's gene assignments is listed here.
Class: Cellular Processes > Cell motility

[Genes]
- flgA (SKTS_15930): flagella basal body P-ring formation protein FlgA [K02386]
- flgB (SKTS_15950): flagellar basal body rod protein FlgB [K02387]
- flgC (SKTS_15960): flagellar basal-body rod protein FlgC [K02388]
- flgD (SKTS_15970): basal-body rod modification protein FlgD [K02389]
- flgE (SKTS_15980): flagellar hook protein FlgE [K02390]
- flgF (SKTS_15990): flagellar basal-body rod protein FlgF [K02391]
- flgG (SKTS_16000): flagellar basal-body rod protein FlgG [K02392]
- flgH (SKTS_16010): flagellar L-ring protein [K02393]
- flgI (SKTS_16020): flagellar P-ring protein [K02394]
- flgJ (SKTS_16030): flagellar rod assembly protein/muramidase FlgJ [K02395]
- flgK (SKTS_16040): flagellar hook-associated protein FlgK [K02396]
- flgL (SKTS_16050): flagellar hook-associated protein FlgL [K02397]
- SKTS_15920: hypothetical protein [K02398]
- SKTS_15910: hypothetical protein [K02399]
- flhA (SKTS_15850): flagellar biosynthesis protein FlhA [K02400]
- flhB (SKTS_15840): flagellar biosynthesis protein FlhB [K02401]
- fliA (SKTS_15880): RNA polymerase sigma factor FliA [K02405]
- fliC_1 (SKTS_18140): flagellin [K02406]
- fliC_2 (SKTS_18300): flagellin [K02406]
- SKTS_18320: hypothetical protein [K02407]
- fliE (SKTS_10540): flagellar hook-basal body complex protein FliE [K02408]
- fliF (SKTS_10550): flagellar M-ring protein [K02409]
- fliG (SKTS_10560): flagellar motor switch protein G [K02410]
- fliH (SKTS_10570): flagellar assembly protein H [K02411]
- fliI (SKTS_10580): flagellum-specific ATP synthase [K02412; EC 7.4.2.8]
- SKTS_10590: hypothetical protein [K02413]
- SKTS_10600: hypothetical protein [K02414]
- fliL (SKTS_10610): flagellar basal body-associated protein FliL [K02415]
- SKTS_25280: hypothetical protein [K02415]
- fliM (SKTS_10620): flagellar motor switch protein FliM [K02416]
- fliN (SKTS_10630): flagellar motor switch protein [K02417]
- SKTS_10640: hypothetical protein [K02418]
- fliP (SKTS_10650): flagellar biosynthetic protein FliP [K02419]
- fliQ (SKTS_10660): flagellar export apparatus protein FliQ [K02420]
- fliR (SKTS_10670): flagellar biosynthetic protein FliR [K02421]
- fliS (SKTS_18330): flagellar protein FliS [K02422]
- SKTS_18340: hypothetical protein [K02423]
- motA (SKTS_11050): flagellar motor protein MotA [K02556]
- motC (SKTS_15890): flagellar motor protein [K02556]
- motB (SKTS_11060): flagellar motor protein MotB [K02557]
- SKTS_15900: flagellar motor protein MotD [K02557]
- rpoD (SKTS_04740): RNA polymerase primary sigma factor [K03086]
- rpoN (SKTS_33420): RNA polymerase sigma-54 factor [K03092]
- SKTS_34520: hypothetical protein [K09860]
- SKTS_10530: sigma-54-dependent Fis family transcriptional regulator [K10943]
